L-proline biosynthesis in Aspergillus campestris IBT 28561

Class: Amino-acid biosynthesis. Proteins placed by automatic annotation (unreviewed entries).

Sub-pathway: L-glutamate 5-semialdehyde from L-glutamate
Step 2 of 2: glutamate-5-semialdehyde dehydrogenase (EC 1.2.1.41). Genes: P168DRAFT_252700 (A0A2I1D640)
  L-glutamate 5-semialdehyde + phosphate + NADP(+) = L-glutamyl 5-phosphate + NADPH + H(+) [RHEA:19541]

Sub-pathway: L-glutamate 5-semialdehyde from L-ornithine
Step 1 of 1: ornithine aminotransferase (EC 2.6.1.13). Genes: P168DRAFT_266843 (A0A2I1D7X4), P168DRAFT_326283 (A0A2I1D816)
  a 2-oxocarboxylate + L-ornithine = L-glutamate 5-semialdehyde + an L-alpha-amino acid [RHEA:13877]

Sub-pathway: L-proline from L-glutamate 5-semialdehyde
Step 1 of 1: pyrroline-5-carboxylate reductase (EC 1.5.1.2). Genes: P168DRAFT_269628 (A0A2I1D3V7)
  L-proline + NADP(+) = (S)-1-pyrroline-5-carboxylate + NADPH + 2 H(+) [RHEA:14109]
